Carbon fixation pathways in prokaryotes - Corynebacterium efficiens
KEGG pathway cef00720
Organism: Corynebacterium efficiens (Prokaryotes > Bacteria > Actinomycetota > Corynebacterium)
Projected from a reference pathway through KEGG orthologs, so not all of it need apply to this organism.
Class: Metabolism > Energy metabolism

[Phosphate acetyltransferase-acetate kinase pathway, acetyl-CoA => acetate (module M00579, complete in this genome)]
(1) Acetyl-CoA <=> Acetyl phosphate. Acetyl-CoA + Orthophosphate <=> CoA + Acetyl phosphate (R00230, EC 2.3.1.8). Catalysed by phosphate acetyltransferase: CE2591.
(2) Acetyl phosphate <=> Acetate. ATP + Acetate <=> ADP + Acetyl phosphate (R00315, EC 2.7.2.1). Catalysed by acetate kinase: CE2590.

[Reductive citrate cycle (Arnon-Buchanan cycle) (module M00173, partly present)]
(1) Acetyl-CoA => Pyruvate. Reaction R01196 or R10866. No gene is listed for this step.
(2) Pyruvate => Phosphoenolpyruvate. ATP + Pyruvate + H2O <=> AMP + Phosphoenolpyruvate + Orthophosphate (R00199, EC 2.7.9.2). Catalysed by pyruvate, water dikinase: CE0560, CE0561.
(3) Phosphoenolpyruvate => Oxaloacetate. Orthophosphate + Oxaloacetate <=> H2O + Phosphoenolpyruvate + CO2 (R00345, EC 4.1.1.31). Catalysed by phosphoenolpyruvate carboxylase: CE1703.
  Alternative to steps 2-3: Pyruvate => Oxaloacetate. ATP + Pyruvate + HCO3- <=> ADP + Orthophosphate + Oxaloacetate (R00344, EC 6.4.1.1). Catalysed by pyruvate carboxylase: pyc (CE0709).
(4) Oxaloacetate => (S)-Malate. (S)-Malate + NAD+ <=> Oxaloacetate + NADH + H+ (R00342, EC 1.1.1.37). Catalysed by malate dehydrogenase: mdh (CE2285).
(5) (S)-Malate <=> Fumarate. (S)-Malate <=> Fumarate + H2O (R01082, EC 4.2.1.2). Catalysed by fumarate hydratase, class II: CE1071.
(6) Fumarate <=> Succinate. Quinone + Succinate <=> Hydroquinone + Fumarate (R02164, EC 1.3.5.1). Catalysed by succinate dehydrogenase flavoprotein subunit: CE0387; succinate dehydrogenase iron-sulfur subunit: CE0388; succinate dehydrogenase cytochrome b subunit: CE0386.
(7) Succinate => Succinyl-CoA. ATP + Succinate + CoA <=> ADP + Orthophosphate + Succinyl-CoA (R00405, EC 6.2.1.5). Catalysed by succinyl-CoA synthetase alpha subunit: CE2449; succinyl-CoA synthetase beta subunit: CE2451.
(8) Succinyl-CoA => 2-Oxoglutarate. Reaction R01197. No gene is listed for this step.
(9) 2-Oxoglutarate => Isocitrate. Isocitrate + NADP+ <=> 2-Oxoglutarate + CO2 + NADPH + H+ (R00267, EC 1.1.1.42). Catalysed by isocitrate dehydrogenase: icd (CE0682).
(10) Isocitrate => cis-Aconitate. Isocitrate <=> cis-Aconitate + H2O (R01900, EC 4.2.1.3). Catalysed by aconitate hydratase A / 2-methylisocitrate dehydratase: acn (CE1661).
(11) cis-Aconitate => Citrate. Citrate <=> cis-Aconitate + H2O (R01325, EC 4.2.1.3). Catalysed by aconitate hydratase A / 2-methylisocitrate dehydratase: acn.
(12) Citrate => (3S)-Citryl-CoA. Reaction R01322. No gene is listed for this step.
(13) (3S)-Citryl-CoA => Oxaloacetate + Acetyl-CoA. Reaction R00354. No gene is listed for this step.

[Further reactions]
  (S)-Methylmalonyl-CoA => (R)-Methylmalonyl-CoA. (R)-Methylmalonyl-CoA <=> (S)-Methylmalonyl-CoA (R02765, EC 5.1.99.1). Catalysed by methylmalonyl-CoA/ethylmalonyl-CoA epimerase: CE1320.
  (R)-Methylmalonyl-CoA <=> Succinyl-CoA (R00833, EC 5.4.99.2). Catalysed by methylmalonyl-CoA mutase: CE1650, CE1651.
  Acetoacetyl-CoA => Acetyl-CoA. 2 Acetyl-CoA <=> CoA + Acetoacetyl-CoA (R00238, EC 2.3.1.9). Catalysed by acetyl-CoA C-acetyltransferase: CE0731, CE1270, CE2295.
  10-Formyltetrahydrofolate => 5,10-Methenyltetrahydrofolate. 5,10-Methenyltetrahydrofolate + H2O <=> 10-Formyltetrahydrofolate + H+ (R01655, EC 3.5.4.9). Catalysed by methylenetetrahydrofolate dehydrogenase (NADP+) / methenyltetrahydrofolate cyclohydrolase: CE0659.
  5,10-Methenyltetrahydrofolate => 5,10-Methylenetetrahydrofolate. 5,10-Methylenetetrahydrofolate + NADP+ <=> 5,10-Methenyltetrahydrofolate + NADPH (R01220, EC 1.5.1.5). Catalysed by methylenetetrahydrofolate dehydrogenase (NADP+) / methenyltetrahydrofolate cyclohydrolase: CE0659.
  5,10-Methylenetetrahydrofolate => 5-Methyltetrahydrofolate. 5-Methyltetrahydrofolate + NAD+ <=> 5,10-Methylenetetrahydrofolate + NADH + H+ (R07168, EC 1.5.1.54). Catalysed by methylenetetrahydrofolate reductase (NADH): CE2066.

[Modules complete in this genome]
  Phosphate acetyltransferase-acetate kinase pathway, acetyl-CoA => acetate (M00579)
